Protein biosynthesis > ribosome biogenesis > large ribosomal subunit (LSU) > LSU proteome > component RPL26
Petunia axillaris, MapMan bin assignment (PLAZA 5.0)

Identifier: 17.1.2.1.26
Parent bin: Protein biosynthesis > ribosome biogenesis > large ribosomal subunit (LSU) > LSU proteome

Genes assigned to this bin (2):
- Peaxi162Scf00449g00023
- Peaxi162Scf00548g00066
